SLC6A14: predicted functional interactions
Reactome functional interaction network. Organism: Homo sapiens.

SLC6A14 has a predicted functional interaction (classifier score) with SLC6A18 (0.89), SLC6A6 (0.89), SLC6A8 (0.89), SLC6A9 (0.89).